# Polycomb repressive complex - Ficedula albicollis (collared flycatcher)
KEGG pathway fab03083
Organism: Ficedula albicollis (collared flycatcher) (Eukaryotes > Animals > Birds > Passeriformes)
Derived from the reference map by orthology, which does not show that the pathway is active here.
Class: Genetic Information Processing > Chromosome

Genes:
  EZH1 (101811414): enhancer of zeste 1 polycomb repressive complex 2 subunit [K17451; EC 2.1.1.356]
  EZH2 (101809240): enhancer of zeste 2 polycomb repressive complex 2 subunit [K11430; EC 2.1.1.356]
  EED (101808388): embryonic ectoderm development [K11462]
  SUZ12 (101816083): SUZ12 polycomb repressive complex 2 subunit [K11463]
  RBBP4 (101815679): RB binding protein 4, chromatin remodeling factor [K10752]
  RBBP7 (101812272): RB binding protein 7, chromatin remodeling factor [K11659]
  MTF2 (101819632): metal response element binding transcription factor 2 [K11485]
  PHF19 (101819578): PHD finger protein 19 [K11486]
  C6H10orf12 (101806239): chromosome 6 open reading frame, human C10orf12 [K26260]
  LCOR (101809533): ligand dependent nuclear receptor corepressor [K26260]
  AEBP2 (101809385): AE binding protein 2 [K17452]
  JARID2 (101819342): jumonji and AT-rich interaction domain containing 2 [K11478]
  BAP1 (101821997): BRCA1 associated protein 1 [K08588; EC 3.4.19.12]
  ASXL1 (101809357): additional sex combs like 1, transcriptional regulator [K11471]
  ASXL2 (101814324): additional sex combs like 2, transcriptional regulator [K11471]
  ASXL3 (101820208): additional sex combs like 3, transcriptional regulator [K11471]
  OGT (101808611): O-linked N-acetylglucosamine (GlcNAc) transferase [K09667; EC 2.4.1.255]
  YY1 (101817661): YY1 transcription factor [K09201]
  MBD5 (101821799): methyl-CpG binding domain protein 5 [K23219]
  FOXK2 (101810316): forkhead box K2 [K09404]
  FOXK1 (101817881): forkhead box K1 [K09404]
  RNF2 (101813691): ring finger protein 2 [K10695; EC 2.3.2.27]
  PCGF2 (101805707): polycomb group ring finger 2 [K11460]
  BMI1 (101812886): polycomb complex protein BMI-1 [K11459]
  CBX2 (101806710): chromobox 2 [K11451]
  CBX4 (101807463): chromobox 4 [K11452; EC 2.3.2.-]
  CBX6 (101807362): chromobox 6 [K11453]
  CBX7 (101807180): chromobox 7 [K11454]
  CBX8 (101811993): chromobox 8 [K11455]
  PHC1 (101815695): polyhomeotic homolog 1 [K11456]
  PHC3 (101822258): polyhomeotic homolog 3 [K11458]
  SCML2 (101811876): sex comb on midleg-like 2 (Drosophila) [K11465]
  SCMH1 (101820501): sex comb on midleg homolog 1 (Drosophila) [K11461]
  SFMBT1 (101807268): Scm-like with four mbt domains 1 [K26269]
  SFMBT2 (101818953): Scm-like with four mbt domains 2 [K26269]
  101811364: aurora kinase B-like [K11479; EC 2.7.11.1]
  UBE2D2 (101810375): ubiquitin conjugating enzyme E2 D2 [K06689; EC 2.3.2.23]
  UBE2D3 (101815848): ubiquitin conjugating enzyme E2 D3 [K06689; EC 2.3.2.23]
  USP45 (101811903): ubiquitin specific peptidase 45 [K11844; EC 3.4.19.12]
  USP16 (101818029): ubiquitin specific peptidase 16 [K11844; EC 3.4.19.12]
  RYBP (101814296): RING1 and YY1 binding protein [K11469]
  YAF2 (101821171): YY1 associated factor 2 [K11468]
  PCGF1 (101805854): polycomb group ring finger 1 [K11487]
  101819409: polycomb group RING finger protein 1-like [K11487]
  KDM2B (101813982): lysine demethylase 2B [K10276; EC 1.14.11.27]
  KDM2A (101818982): lysine demethylase 2A [K10276; EC 1.14.11.27]
  BCOR (101810965): BCL6 corepressor [K23215]
  BCORL1 (101812827): BCL6 corepressor-like 1 [K26199]
  SKP1 (101813841): S-phase kinase associated protein 1 [K03094]
  USP7 (101807896): ubiquitin specific peptidase 7 [K11838; EC 3.4.19.12]
  PCGF3 (101818350): polycomb group ring finger 3 [K11488]
  PCGF5 (101808857): polycomb group ring finger 5 [K11489]
  AUTS2 (101822142): autism susceptibility candidate 2 [K23214]
  FBRSL1 (101806255): fibrosin like 1 [K26254]
  DCAF7 (101813781): DDB1 and CUL4 associated factor 7 [K11805]
  TEX10 (101813675): testis expressed 10 [K14827]
  CREBBP (101809867): CREB binding protein [K04498; EC 2.3.1.48]
  EP300 (101810784): E1A binding protein p300 [K04498; EC 2.3.1.48]
  PCGF6 (101806885): polycomb group ring finger 6 [K11470]
  E2F6 (101817799): E2F transcription factor 6 [K09390]
  TFDP1 (101822021): transcription factor Dp-1 [K04683]
  MAX (101810608): MYC associated factor X [K04453]
  MGA (101816700): MGA, MAX dimerization protein [K23399]
  101808641: lethal(3)malignant brain tumor-like protein 3 [K24387]
  L3MBTL2 (101810348): L3MBTL2 polycomb repressive complex 1 subunit [K24387]
  L3MBTL1 (101819189): l(3)mbt-like 1 (Drosophila) [K24387]
  L3MBTL3 (101820071): l(3)mbt-like 3 (Drosophila) [K24387]
  CBX3 (101810592): chromobox 3 [K11586]
  WDR5 (101812189): WD repeat domain 5 [K14963]
  HDAC2 (101809249): histone deacetylase 2 [K06067; EC 3.5.1.98]
  HDAC1 (101819193): histone deacetylase 1 [K06067; EC 3.5.1.98]
